Peptide metabolism in Filifactor alocis ATCC 35896
Subsystem of AGORA2 Filifactor alocis ATCC 35896, a genome-scale metabolic model of Filifactor alocis ATCC 35896, version 2.01. It holds 18 reactions and 5 genes.

- L-alanyl-L-aspartate + H2O <=> L-alanine + L-aspartate in the cytosol. Hydrolysis of L-alanyl-L-aspartate (EC 3.4.11.23), encoded by g.26890.CDS.1272 or g.26890.CDS.1464 or g.26890.CDS.327 or (g.26890.CDS.1719 or g.26890.CDS.501). MetaNetX MNXR63966.
- L-alanyl-L-glutamine + H2O <=> L-alanine + L-glutamine in the cytosol. Hydrolysis of L-alanyl-L-glutamine (EC 3.4.11.23), encoded by g.26890.CDS.1272 or g.26890.CDS.1464 or g.26890.CDS.327 or (g.26890.CDS.501 or g.26890.CDS.1719). MetaNetX MNXR63967.
- L-alanyl-L-glutamate + H2O <=> L-alanine + L-glutamate in the cytosol. Hydrolysis of L-alanyl-L-glutamate (EC 3.4.11.23), encoded by g.26890.CDS.1272 or g.26890.CDS.1464 or g.26890.CDS.327 or (g.26890.CDS.501 or g.26890.CDS.1719). MetaNetX MNXR46338.
- L-alanylglycine + H2O <=> L-alanine + Glycine in the cytosol. Hydrolysis of L-alanylglycine (EC 3.4.11.23), encoded by g.26890.CDS.1272 or g.26890.CDS.1464 or g.26890.CDS.327 or (g.26890.CDS.1719 or g.26890.CDS.501). MetaNetX MNXR63968.
- L-alanyl-L-histidine + H2O <=> L-alanine + L-histidine in the cytosol. Hydrolysis of L-alanyl-L-histidine (EC 3.4.11.23), encoded by g.26890.CDS.1272 or g.26890.CDS.1464 or g.26890.CDS.327 or (g.26890.CDS.1719 or g.26890.CDS.501). MetaNetX MNXR63969.
- L-alanyl-L-leucine + H2O <=> L-alanine + L-leucine in the cytosol. Hydrolysis of L-alanyl-L-leucine (EC 3.4.11.23), encoded by g.26890.CDS.1272 or g.26890.CDS.1464 or g.26890.CDS.327 or (g.26890.CDS.501 or g.26890.CDS.1719). MetaNetX MNXR14387.
- L-alanyl-L-threonine + H2O <=> L-alanine + L-threonine in the cytosol. Hydrolysis of L-alanyl-L-threonine (EC 3.4.11.23), encoded by g.26890.CDS.1272 or g.26890.CDS.1464 or g.26890.CDS.327 or (g.26890.CDS.501 or g.26890.CDS.1719). MetaNetX MNXR80879.
- H2O + L-methionyl-L-alanine <=> L-alanine + L-methionine in the cytosol. Hydrolysis of L-methionyl-L-alanine (EC 3.4.11.23), encoded by g.26890.CDS.1272 or g.26890.CDS.1464 or g.26890.CDS.327 or (g.26890.CDS.501 or g.26890.CDS.1719). MetaNetX MNXR80876.
- Glycyl-L-methionine + H2O <=> Glycine + L-methionine in the cytosol. Hydrolysis of Glycyl-L-methionine (EC 3.4.11.23), encoded by g.26890.CDS.1272 or g.26890.CDS.1464 or g.26890.CDS.327 or (g.26890.CDS.1719 or g.26890.CDS.501). MetaNetX MNXR63965.
- Glycyl-L-asparagine + H2O <=> L-asparagine + Glycine in the cytosol. Hydrolysis of Glycyl-L-asparagine (EC 3.4.11.23), encoded by g.26890.CDS.1272 or g.26890.CDS.1464 or g.26890.CDS.327 or (g.26890.CDS.501 or g.26890.CDS.1719). MetaNetX MNXR63971.
- Glycyl-L-aspartate + H2O <=> L-aspartate + Glycine in the cytosol. Hydrolysis of Glycyl-L-aspartate (EC 3.4.11.23), encoded by g.26890.CDS.1272 or g.26890.CDS.1464 or g.26890.CDS.327 or (g.26890.CDS.501 or g.26890.CDS.1719). MetaNetX MNXR63975.
- Glycyl-L-glutamine + H2O <=> L-glutamine + Glycine in the cytosol. Hydrolysis of Glycyl-L-glutamine (EC 3.4.11.23), encoded by g.26890.CDS.1272 or g.26890.CDS.1464 or g.26890.CDS.327 or (g.26890.CDS.1719 or g.26890.CDS.501). MetaNetX MNXR63972.
- Glycyl-L-glutamate + H2O <=> L-glutamate + Glycine in the cytosol. Hydrolysis of Glycyl-L-glutamate (EC 3.4.11.23), encoded by g.26890.CDS.1272 or g.26890.CDS.1464 or g.26890.CDS.327 or (g.26890.CDS.1719 or g.26890.CDS.501). MetaNetX MNXR63973.
- Glycylleucine + H2O <=> Glycine + L-leucine in the cytosol. Hydrolysis of Glycylleucine (EC 3.4.11.2), encoded by g.26890.CDS.1272 or g.26890.CDS.1464 or g.26890.CDS.327 or (g.26890.CDS.501 or g.26890.CDS.1719). MetaNetX MNXR100349.
- Glycylphenylalanine + H2O <=> Glycine + L-phenylalanine in the cytosol. Hydrolysis of Glycylphenylalanine (EC 3.4.11.2), encoded by g.26890.CDS.1272 or g.26890.CDS.1464 or g.26890.CDS.327 or (g.26890.CDS.501 or g.26890.CDS.1719). MetaNetX MNXR100357.
- Glycylproline + H2O <=> Glycine + L-proline in the cytosol. Hydrolysis of Prolylglycine (EC 3.4.13.18), encoded by g.26890.CDS.1272 or g.26890.CDS.1464 or g.26890.CDS.327 or (g.26890.CDS.1719 or g.26890.CDS.501). MetaNetX MNXR100360.
- Glycyl-L-tyrosine + H2O <=> Glycine + L-tyrosine in the cytosol. Hydrolysis of Glycyl-L-tyrosine (EC 3.4.11.23), encoded by g.26890.CDS.1272 or g.26890.CDS.1464 or g.26890.CDS.327 or (g.26890.CDS.501 or g.26890.CDS.1719). MetaNetX MNXR29607.
- Gly-Cys + H2O => L-cysteine + Glycine in the cytosol. Gly-Cys aminopeptidase, encoded by g.26890.CDS.1272 or g.26890.CDS.1464 or g.26890.CDS.327 or (g.26890.CDS.1719 or g.26890.CDS.501). MetaNetX MNXR29604.

Genes: g.26890.CDS.1272, g.26890.CDS.1464, g.26890.CDS.327, g.26890.CDS.1719, g.26890.CDS.501